A KEGG organism pathway
Organism: Parvibaculum lavamentivorans (Prokaryotes > Bacteria > Alphaproteobacteria > Parvibaculum)
The steps and any description are KEGG's general ones. This genome's genes are matched to them by orthology.

## Reaction sequence 1 (genes listed for only part of it)
Step 1: D-Glucose 1-phosphate => ADP-glucose. Reaction R00948. No gene is listed for this step.
Step 2: ADP-glucose => Amylose. Reaction R02421. No gene is listed for this step.
Step 3: Amylose <=> Starch (R02110, EC 2.4.1.18). Catalysed by 1,4-alpha-glucan branching enzyme: Plav_0542.
Step 4: Starch => Maltodextrin. Starch + n H2O <=> (n+1) Maltodextrin (R11261, EC 3.2.1.68). Catalysed by isoamylase: Plav_0543.
Step 5: Maltodextrin <=> 1-alpha-D-[(1->4)-alpha-D-Glucosyl](n-1)-alpha-D-glucopyranoside (R01824, EC 5.4.99.15). Catalysed by (1->4)-alpha-D-glucan 1-alpha-D-glucosylmutase: Plav_0546.
Step 6: 1-alpha-D-[(1->4)-alpha-D-Glucosyl](n-1)-alpha-D-glucopyranoside => alpha,alpha-Trehalose. 1-alpha-D-[(1->4)-alpha-D-Glucosyl](n-1)-alpha-D-glucopyranoside + H2O <=> alpha,alpha-Trehalose + Maltodextrin (R11256, EC 3.2.1.141). Catalysed by maltooligosyltrehalose trehalohydrolase: Plav_0544.

## Further reactions
* D-Glucose 1-phosphate => UDP-glucose. UTP + D-Glucose 1-phosphate <=> Diphosphate + UDP-glucose (R00289, EC 2.7.7.9). Catalysed by UTP--glucose-1-phosphate uridylyltransferase: Plav_1926.
* Starch => D-Glucose 1-phosphate. Starch + Orthophosphate <=> Amylose + D-Glucose 1-phosphate (R02111, EC 2.4.1.1). Catalysed by 4-alpha-glucanotransferase: Plav_0545.
* D-Glucose 1-phosphate <=> D-Glucose 6-phosphate (R08639, EC 5.4.2.2). Catalysed by phosphomannomutase / phosphoglucomutase: Plav_1053.
* D-Glucose 1-phosphate => CDP-glucose. CTP + D-Glucose 1-phosphate <=> Diphosphate + CDP-glucose (R00956, EC 2.7.7.33). Catalysed by glucose-1-phosphate cytidylyltransferase: Plav_3353.
* D-Glucose => D-Glucose 6-phosphate. ATP + D-Glucose <=> ADP + D-Glucose 6-phosphate (R00299, EC 2.7.1.2). Catalysed by glucokinase: Plav_0309.
* D-Glucose 6-phosphate <=> D-Fructose 6-phosphate (R00771, EC 5.3.1.9). Catalysed by glucose-6-phosphate isomerase: Plav_0292.
* UDP-glucose + D-Glucose 6-phosphate => alpha,alpha'-Trehalose 6-phosphate. UDP-glucose + alpha-D-Glucose 6-phosphate <=> UDP + alpha,alpha'-Trehalose 6-phosphate (R02737, EC 2.4.1.15). Catalysed by trehalose 6-phosphate synthase: Plav_0308.
* alpha,alpha'-Trehalose 6-phosphate => alpha,alpha-Trehalose. alpha,alpha'-Trehalose 6-phosphate + H2O <=> alpha,alpha-Trehalose + Orthophosphate (R02778, EC 3.1.3.12). Catalysed by trehalose 6-phosphate phosphatase: Plav_0306.
* alpha-Maltose 1-phosphate => Amylose. alpha-Maltose 1-phosphate + Amylose(n) <=> Orthophosphate + Amylose(n+2) (R09994, EC 2.4.99.16). Catalysed by starch synthase (maltosyl-transferring): Plav_0540.
* Starch <=> Dextrin + Maltose (R02112, EC 3.2.1.1). Catalysed by maltose alpha-D-glucosyltransferase / alpha-amylase: Plav_0541.
* Maltose => D-Glucose. Maltose + H2O <=> 2 D-Glucose (R00028, EC 3.2.1.20). Catalysed by alpha-glucosidase: Plav_2954.
* Maltose <=> alpha,alpha-Trehalose (R01557, EC 5.4.99.16). Catalysed by maltose alpha-D-glucosyltransferase / alpha-amylase: Plav_0541.
* Maltose => D-Glucose + Amylose. Amylose + n D-Glucose <=> n Maltose (R05196, EC 2.4.1.25). Catalysed by 4-alpha-glucanotransferase: Plav_0545.
* Maltodextrin => Maltose. Maltodextrin + H2O <=> Maltose (R11262, EC 3.2.1.1). Catalysed by maltose alpha-D-glucosyltransferase / alpha-amylase: Plav_0541.
* Sucrose => D-Glucose + D-Fructose. Sucrose + H2O <=> D-Fructose + D-Glucose (R00801, EC 3.2.1.20). Catalysed by alpha-glucosidase: Plav_2954.
* D-Fructose => D-Fructose 6-phosphate. ATP + D-Fructose <=> ADP + D-Fructose 6-phosphate (R00760, EC 2.7.1.4). Catalysed by fructokinase: Plav_2811.

The pathway described above: Starch and sucrose metabolism - Parvibaculum lavamentivorans
KEGG pathway pla00500
Class: Metabolism > Carbohydrate metabolism
